Organism: Streptomyces thermolilacinus SPC6. Proteins placed by automatic annotation (unreviewed entries).

Member: CDP-diacylglycerol--glycerol-3-phosphate 1-phosphatidyltransferase (EC 2.7.8.5). Genes: J116_006150 (A0A1D3DP55)
  a CDP-1,2-diacyl-sn-glycerol + sn-glycerol 3-phosphate = a 1,2-diacyl-sn-glycero-3-phospho-(1'-sn-glycero-3'-phosphate) + CMP + H(+) [RHEA:12593]
Other members. Genes: J116_024645 (A0A1D3DXW7)

Pathway: phospholipid metabolism (lipid metabolism) in Streptomyces thermolilacinus SPC6.
